Clusters of the STRING functional association network
Organism: Manihot esculenta

Mixed, incl. F-box protein FBS1-like, and Receptor-like protein kinase FERONIA-like: A0A251IY37, A0A2C9UD07, A0A2C9VH49, A0A2C9VPE9, A0A2C9WP35
Mixed, incl. Protein of unknown function (DUF1677), and Regulation of cellular defense response: A0A0M3R859, A0A2C9U7Q3, A0A2C9UCN0, A0A2C9V026, A0A2C9W4C9, A0A2C9W6C4, A0A2C9W9G7
Protein insertion into ER membrane by stop-transfer membrane-anchor sequence: A0A2C9UCE2, A0A2C9UED2, A0A2C9VDD0, A0A2C9VE44, A0A2C9W525
Mixed, incl. ELK domain, and Auxin response factor domain: A0A2C9UAQ1, A0A2C9UN34, A0A2C9UTT8, A0A2C9W097, A0A2C9WAI5
Mostly uncharacterized, incl. Domain of unknown function, and QWRF family: MANES_S041600, MANES_S015800, A0A251K357, A0A251KM69, A0A251KUA3, A0A251KY44, A0A251LD14, A0A2C9U3C3, A0A2C9U593, A0A2C9U8U8, A0A2C9UAA1, A0A2C9UB79, A0A2C9UCC8, A0A2C9UI65, A0A2C9UJX3, A0A2C9UMK4, A0A2C9UMY3, A0A2C9UQT2, A0A2C9UT08, A0A2C9UWZ0, A0A2C9UXZ1, A0A2C9V0G3, A0A2C9V1M2, A0A2C9V5X2, A0A2C9V7I0, A0A2C9V830, A0A2C9V8H7, A0A2C9V8U4, A0A2C9V932, A0A2C9V9L9, A0A2C9VCA5, A0A2C9VD62, A0A2C9VDJ6, A0A2C9VDX5, A0A2C9VE19, A0A2C9VEH0, A0A2C9VIY6, A0A2C9VIZ6, A0A2C9VJP8, A0A2C9VL07, A0A2C9VLS7, A0A2C9VLT9, A0A2C9VM14, A0A2C9VRN1, A0A2C9VRQ1, A0A2C9VSI9, A0A2C9VSL7, A0A2C9VST1, A0A2C9VTQ1, A0A2C9VZ07, A0A2C9VZU5, A0A2C9WHN7, A0A2C9WJT0, A0A2C9WM14, A0A2C9WPT1
Mostly uncharacterized, incl. FIST, C-domain, and Protein BRANCHLESS TRICHOME-like: MANES_S041600, MANES_S015800, A0A251KM69, A0A251LD14, A0A2C9U3C3, A0A2C9U8U8, A0A2C9UAA1, A0A2C9UCC8, A0A2C9UI65, A0A2C9UMK4, A0A2C9V1M2, A0A2C9V7I0, A0A2C9V830, A0A2C9V8H7, A0A2C9V932, A0A2C9V9L9, A0A2C9VDJ6, A0A2C9VE19, A0A2C9VEH0, A0A2C9VLT9, A0A2C9VM14, A0A2C9VRN1, A0A2C9VSI9, A0A2C9VSL7, A0A2C9VST1, A0A2C9VZ07, A0A2C9WM14, A0A2C9WPT1
Mostly uncharacterized, incl. FIST, C-domain, and Tify domain binding domain: MANES_S041600, MANES_S015800, A0A251KM69, A0A2C9U8U8, A0A2C9UAA1, A0A2C9UCC8, A0A2C9V1M2, A0A2C9V8H7, A0A2C9V932, A0A2C9V9L9, A0A2C9VDJ6, A0A2C9VE19, A0A2C9VRN1, A0A2C9VSL7, A0A2C9VST1, A0A2C9VZ07, A0A2C9WM14
Mostly uncharacterized, incl. Protein of unknown function DUF1635, and RING-H2 finger protein ATL20-22-like: MANES_S041600, MANES_S015800, A0A2C9U8U8, A0A2C9UCC8, A0A2C9V1M2, A0A2C9V8H7, A0A2C9V932, A0A2C9VDJ6, A0A2C9VE19, A0A2C9VSL7, A0A2C9VST1, A0A2C9VZ07
Mixed, incl. RING-H2 finger protein ATL20-22-like, and Tify domain binding domain: MANES_S041600, A0A2C9UCC8, A0A2C9V8H7, A0A2C9VSL7, A0A2C9VST1, A0A2C9VZ07
Mixed, incl. Protein BRANCHLESS TRICHOME-like, and Heavy metal binding protein HIPP-like: A0A251LD14, A0A2C9UI65, A0A2C9V7I0, A0A2C9V830, A0A2C9VEH0, A0A2C9VM14
Mixed, incl. QWRF family, and PGG domain: A0A251K357, A0A251KUA3, A0A251KY44, A0A2C9U593, A0A2C9UB79, A0A2C9UJX3, A0A2C9UMY3, A0A2C9UQT2, A0A2C9UT08, A0A2C9UWZ0, A0A2C9UXZ1, A0A2C9V0G3, A0A2C9V5X2, A0A2C9V8U4, A0A2C9VCA5, A0A2C9VD62, A0A2C9VDX5, A0A2C9VIY6, A0A2C9VIZ6, A0A2C9VJP8, A0A2C9VL07, A0A2C9VLS7, A0A2C9VRQ1, A0A2C9VTQ1, A0A2C9VZU5, A0A2C9WHN7, A0A2C9WJT0
Mixed, incl. QWRF family, and TNFR/NGFR cysteine-rich region: A0A251K357, A0A251KUA3, A0A251KY44, A0A2C9U593, A0A2C9UXZ1, A0A2C9V5X2, A0A2C9V8U4, A0A2C9VCA5, A0A2C9VD62, A0A2C9VIY6, A0A2C9VIZ6, A0A2C9VJP8, A0A2C9VL07, A0A2C9VLS7, A0A2C9WHN7, A0A2C9WJT0
Mixed, incl. QWRF family, and ABI family: A0A251K357, A0A251KY44, A0A2C9V5X2, A0A2C9VD62, A0A2C9VIZ6, A0A2C9VLS7, A0A2C9WHN7
Mixed, incl. QWRF family, and Protein Networked (NET), actin-binding (NAB) domain: A0A251KUA3, A0A2C9U593, A0A2C9V8U4, A0A2C9VIY6, A0A2C9WJT0
Mixed, incl. Protein of unknown function DUF716, and Mannan endo-1,4-beta-mannosidase activity: A0A2C9UB79, A0A2C9UJX3, A0A2C9UMY3, A0A2C9UQT2, A0A2C9UT08, A0A2C9UWZ0, A0A2C9V0G3, A0A2C9VDX5, A0A2C9VRQ1, A0A2C9VTQ1, A0A2C9VZU5
Mixed, incl. Protein of unknown function DUF716, and AUX/IAA protein: A0A2C9UB79, A0A2C9UWZ0, A0A2C9V0G3, A0A2C9VTQ1, A0A2C9VZU5
Mixed, incl. Domain of unknown function DUF668, and Serine/threonine phosphatases, family 2C, catalytic domain: A0A251JJN0, A0A251LTE2, A0A2C9U4Y5, A0A2C9UID5, A0A2C9UVL6, A0A2C9UVN5, A0A2C9V0Y3, A0A2C9V5X4, A0A2C9V829, A0A2C9VQL5, A0A2C9W0J6, A0A2C9W2G0
Mixed, incl. Transcription factor bHLH91-like, and Domain of unknown function DUF668: A0A2C9U4Y5, A0A2C9UID5, A0A2C9V5X4, A0A2C9V829, A0A2C9VQL5, A0A2C9W2G0
EMC complex: A0A2C9UC62, A0A2C9V0D7, A0A2C9VDW5, A0A2C9VHX4, A0A2C9W4V3
Mixed, incl. Protein EXORDIUM-like, and Tryptophan transport: MANES_S015400, A0A2C9U0U4, A0A2C9U1K4, A0A2C9U9D0, A0A2C9UIL5, A0A2C9UXL3, A0A2C9UZL8, A0A2C9V1E7, A0A2C9W047, A0A2C9W1J8, A0A2C9W641, A0A2C9WPH3
Protein EXORDIUM-like, and Tryptophan transport: MANES_S015400, A0A2C9U0U4, A0A2C9U1K4, A0A2C9U9D0, A0A2C9UIL5, A0A2C9W1J8
Strigolactone metabolic process, and Bud dilation: A0A2C9U0S4, A0A2C9U5I1, A0A2C9U9T5, A0A2C9VTE2, A0A2C9VUF5
Mostly uncharacterized, incl. Flowering-promoting factor 1, and Formation of anatomical boundary: A0A0M4FKZ6, A0A0M4FP44, A0A251ITU0, A0A251JSY3, A0A251JXA3, A0A251KEY0, A0A251KPI2, A0A251L8A0, A0A2C9U110, A0A2C9U283, A0A2C9U4C5, A0A2C9U674, A0A2C9U9K2, A0A2C9UBR0, A0A2C9UCJ1, A0A2C9UFR4, A0A2C9UGR4, A0A2C9UIA5, A0A2C9UIM1, A0A2C9UN60, A0A2C9UNC6, A0A2C9URY5, A0A2C9UST2, A0A2C9UT04, A0A2C9UTN8, A0A2C9UU75, A0A2C9UUY2, A0A2C9VGD6, A0A2C9VI87, A0A2C9VPB7, A0A2C9VQE0, A0A2C9VRE6, A0A2C9VUM1, A0A2C9VX41, A0A2C9VZ60, A0A2C9W0J9, A0A2C9W166, A0A2C9W397, A0A2C9W8E6, A0A2C9W933, A0A2C9W943, A0A2C9W9D1, A0A2C9WCK2, A0A2C9WF87, A0A2C9WHN2, A0A2C9WHZ5, A0A2C9WJ36, A0A2C9WM36, A0A2C9WME8
Mostly uncharacterized, incl. Flowering-promoting factor 1, and Formation of anatomical boundary: A0A0M4FKZ6, A0A0M4FP44, A0A251JSY3, A0A251JXA3, A0A251KPI2, A0A2C9U110, A0A2C9U283, A0A2C9U4C5, A0A2C9U674, A0A2C9U9K2, A0A2C9UBR0, A0A2C9UCJ1, A0A2C9UGR4, A0A2C9UIA5, A0A2C9UIM1, A0A2C9UNC6, A0A2C9URY5, A0A2C9UST2, A0A2C9UTN8, A0A2C9UUY2, A0A2C9VGD6, A0A2C9VPB7, A0A2C9VRE6, A0A2C9VUM1, A0A2C9VX41, A0A2C9W0J9, A0A2C9W166, A0A2C9W397, A0A2C9W8E6, A0A2C9W933, A0A2C9W943, A0A2C9W9D1, A0A2C9WCK2, A0A2C9WF87, A0A2C9WHZ5, A0A2C9WJ36, A0A2C9WM36, A0A2C9WME8
Mixed, incl. Flowering-promoting factor 1, and Formation of anatomical boundary: A0A0M4FKZ6, A0A0M4FP44, A0A251JSY3, A0A251KPI2, A0A2C9U110, A0A2C9U283, A0A2C9U4C5, A0A2C9U674, A0A2C9U9K2, A0A2C9UBR0, A0A2C9UCJ1, A0A2C9UIA5, A0A2C9UIM1, A0A2C9URY5, A0A2C9UST2, A0A2C9UUY2, A0A2C9VGD6, A0A2C9VPB7, A0A2C9VRE6, A0A2C9VUM1, A0A2C9VX41, A0A2C9W0J9, A0A2C9W166, A0A2C9W397, A0A2C9W8E6, A0A2C9W933, A0A2C9W943, A0A2C9W9D1, A0A2C9WCK2, A0A2C9WF87, A0A2C9WHZ5, A0A2C9WM36, A0A2C9WME8
Mixed, incl. Flowering-promoting factor 1, and Formation of anatomical boundary: A0A0M4FKZ6, A0A0M4FP44, A0A251JSY3, A0A251KPI2, A0A2C9U283, A0A2C9U4C5, A0A2C9U674, A0A2C9U9K2, A0A2C9UBR0, A0A2C9UCJ1, A0A2C9UIA5, A0A2C9UIM1, A0A2C9URY5, A0A2C9UST2, A0A2C9UUY2, A0A2C9VGD6, A0A2C9VRE6, A0A2C9VUM1, A0A2C9VX41, A0A2C9W0J9, A0A2C9W166, A0A2C9W397, A0A2C9W8E6, A0A2C9W933, A0A2C9WF87, A0A2C9WHZ5, A0A2C9WM36, A0A2C9WME8
Mixed, incl. Flowering-promoting factor 1, and Endopeptidase inhibitor activity: A0A0M4FP44, A0A251JSY3, A0A2C9U283, A0A2C9U4C5, A0A2C9U9K2, A0A2C9UBR0, A0A2C9UCJ1, A0A2C9UIA5, A0A2C9UIM1, A0A2C9UUY2, A0A2C9VGD6, A0A2C9VRE6, A0A2C9VX41, A0A2C9W166, A0A2C9W397, A0A2C9W8E6, A0A2C9W933, A0A2C9WF87, A0A2C9WHZ5, A0A2C9WM36, A0A2C9WME8
Mixed, incl. Flowering-promoting factor 1, and Ricin B-like lectins: A0A251JSY3, A0A2C9U283, A0A2C9U4C5, A0A2C9U9K2, A0A2C9UCJ1, A0A2C9UIA5, A0A2C9UUY2, A0A2C9VGD6, A0A2C9VRE6, A0A2C9VX41, A0A2C9W166, A0A2C9W397, A0A2C9W933, A0A2C9WHZ5, A0A2C9WM36, A0A2C9WME8
Mixed, incl. Flowering-promoting factor 1, and Ricin B-like lectins: A0A2C9U283, A0A2C9U4C5, A0A2C9U9K2, A0A2C9UCJ1, A0A2C9VGD6, A0A2C9VRE6, A0A2C9VX41, A0A2C9W166, A0A2C9W397, A0A2C9WM36
Mixed, incl. Flowering-promoting factor 1, and Formation of anatomical boundary: A0A2C9U4C5, A0A2C9U9K2, A0A2C9UCJ1, A0A2C9VRE6, A0A2C9WM36
Mixed, incl. Ricin B-like lectins, and Flowering-promoting factor 1: A0A2C9U283, A0A2C9VGD6, A0A2C9VX41, A0A2C9W166, A0A2C9W397
Mixed, incl. Flowering-promoting factor 1, and CS domain: A0A251JSY3, A0A2C9UIA5, A0A2C9UUY2, A0A2C9W933, A0A2C9WHZ5, A0A2C9WME8
Mixed, incl. BTB/POZ domain, and Zinc finger, C3HC4 type (RING finger): A0A251JXA3, A0A2C9UGR4, A0A2C9UNC6, A0A2C9UTN8, A0A2C9WJ36
Mixed, incl. Nucleoporin protein Ndc1-Nup, and Src homology 2 domains: A0A251ITU0, A0A251KEY0, A0A251L8A0, A0A2C9UFR4, A0A2C9UN60, A0A2C9UT04, A0A2C9UU75, A0A2C9VI87, A0A2C9VQE0, A0A2C9VZ60, A0A2C9WHN2
Mixed, incl. Src homology 2 domains, and TPX2 central domain: A0A251KEY0, A0A251L8A0, A0A2C9UN60, A0A2C9UT04, A0A2C9UU75, A0A2C9VQE0
Mixed, incl. Snapin, and LITAF domain containing protein: A0A2C9U031, A0A2C9U6L4, A0A2C9VE94, A0A2C9VFL7, A0A2C9VG77, A0A2C9VGW6, A0A2C9VRL9, A0A2C9VRM9, A0A2C9VRP9, A0A2C9VRR6, A0A2C9VT51, A0A2C9VU29, A0A2C9VXH3, A0A2C9W3V1, A0A2C9W672, A0A2C9W9L6, A0A2C9WAC1, A0A2C9WD00, A0A2C9WME9
Snapin, and LITAF domain containing protein: A0A2C9U031, A0A2C9VE94, A0A2C9VRL9, A0A2C9VRM9, A0A2C9VRP9, A0A2C9VRR6, A0A2C9VT51, A0A2C9VU29, A0A2C9VXH3, A0A2C9W3V1, A0A2C9WME9
Snapin: A0A2C9VRL9, A0A2C9VRM9, A0A2C9VRP9, A0A2C9VRR6, A0A2C9VU29
Mixed, incl. Tetraspani, plant, and Cobalt ion binding: A0A2C9VFL7, A0A2C9VG77, A0A2C9VGW6, A0A2C9W9L6, A0A2C9WAC1
Mitochondrial calcium ion transport, and AAA-type ATPase, N-terminal domain: MANES_S023600, A0A251JJD2, A0A251KNX4, A0A251KUW3, A0A251KZ53, A0A251KZD6, A0A251LTH5, A0A2C9TZH8, A0A2C9U0B4, A0A2C9U0Y8, A0A2C9U2V0, A0A2C9U3W3, A0A2C9U6U5, A0A2C9UB22, A0A2C9UBM9, A0A2C9UD10, A0A2C9UG85, A0A2C9UKM9, A0A2C9UQ58, A0A2C9USM6, A0A2C9USQ4, A0A2C9UWR7, A0A2C9UX40, A0A2C9UY72, A0A2C9V1K0, A0A2C9VEJ6, A0A2C9VG86, A0A2C9VQM8, A0A2C9VQS4, A0A2C9VRR1, A0A2C9VSR7, A0A2C9VW03, A0A2C9VWB7, A0A2C9VWV8, A0A2C9VY07, A0A2C9W0D1, A0A2C9W6T1, A0A2C9W9K6, A0A2C9WAC4, A0A2C9WAZ9, A0A2C9WBE4, A0A2C9WC79, A0A2C9WCY3, A0A2C9WD93, A0A2C9WFU6, A0A2C9WKH6, A0A2C9WKK4, A0A2C9WKY1, A0A2C9WLB2
